MapMan bin: RNA processing > RNA homeostasis > NMD Nonsense-Mediated Decay > eRF1-eRF3 aberrant mRNA detection complex > component eRF1
Species: Arabidopsis thaliana
Database: MapMan bin assignment (MapMan store resource 532)
Identifier: 16.4.6.1.1
Parent bin: RNA processing > RNA homeostasis > NMD Nonsense-Mediated Decay > eRF1-eRF3 aberrant mRNA detection complex

Genes assigned to this bin (3):
- ERF1-2 (eukaryotic release factor 1-2)
- ERF1-3 (eukaryotic release factor 1-3)
- ERF1-1 (eukaryotic release factor 1-1)
